Taurine and hypotaurine metabolism - Capnocytophaga sp. H4358
KEGG pathway caph00430
Organism: Capnocytophaga sp. H4358 (Prokaryotes > Bacteria > Bacteroidota > Capnocytophaga)
Genes are placed on KEGG's reference pathway by orthology. The organism may not use every step.
Class: Metabolism > Metabolism of other amino acids

[Phosphate acetyltransferase-acetate kinase pathway, acetyl-CoA => acetate (module M00579, complete in this genome)]
(1) Acetyl-CoA <=> Acetyl phosphate. Acetyl-CoA + Orthophosphate <=> CoA + Acetyl phosphate (R00230, EC 2.3.1.8). Catalysed by phosphate acetyltransferase: CGC49_10800.
(2) Acetyl phosphate <=> Acetate. ATP + Acetate <=> ADP + Acetyl phosphate (R00315, EC 2.7.2.1). Catalysed by acetate kinase: CGC49_10805.

[Further reactions]
* Taurine => 5-L-Glutamyl-taurine. (5-L-Glutamyl)-peptide + Taurine <=> Peptide + 5-L-Glutamyl-taurine (R01687, EC 2.3.2.2). Catalysed by gamma-glutamyltranspeptidase / glutathione hydrolase: ggt (CGC49_02255).
* L-Alanine <=> Pyruvate. L-Alanine + NAD+ + H2O <=> Pyruvate + Ammonia + NADH + H+ (R00396, EC 1.4.1.1). Catalysed by alanine dehydrogenase: CGC49_10995, ald (CGC49_07940).

[Modules complete in this genome]
* Phosphate acetyltransferase-acetate kinase pathway, acetyl-CoA => acetate (M00579)
